7,8-dihydroneopterin triphosphate biosynthesis in Cognaticolwellia beringensis

Class: Cofactor biosynthesis. Proteins placed by automatic annotation (unreviewed entries).

Sub-pathway: 7,8-dihydroneopterin triphosphate from GTP
Step 1 of 1: GTP cyclohydrolase I (EC 3.5.4.16). Genes: folE2 (B5D82_06690, A0A222G6P7), folE (B5D82_04905, A0A222GDL7)
  GTP + H2O = 7,8-dihydroneopterin 3'-triphosphate + formate + H(+) [RHEA:17473]
